One subsystem of EMBL GEMs Zymomonas mobilis subsp mobilis ATCC 10988, a genome-scale metabolic model of Zymomonas mobilis subsp mobilis ATCC 10988: 98 reactions and 26 genes.
The model file names no subsystems; reactions are grouped by the subsystem or pathway that their identifiers have in BiGG, VMH, KEGG or MetaCyc, so a group may be only a fragment of its pathway.

- 1,2-Diacyl-sn-glycerol (ditetradecanoyl, n-C14:0) [periplasm] => 1,2-Diacyl-sn-glycerol (ditetradecanoyl, n-C14:0) [cytosol]. 1,2 diacylglycerol transport via flipping (periplasm to cytoplasm, n-C14:0), no gene assigned.
- 1,2-Diacyl-sn-glycerol (dihexadec-9-enoyl, n-C16:1) [periplasm] => 1,2-Diacyl-sn-glycerol (dihexadec-9-enoyl, n-C16:1) [cytosol]. 1,2 diacylglycerol transport via flipping (periplasm to cytoplasm, n-C16:1), no gene assigned.
- 2-dodecanoyl-sn-glycerol 3-phosphate [periplasm] => 2-dodecanoyl-sn-glycerol 3-phosphate [cytosol]. 2-Acyl-sn-glycero-3-phosphatidate (n-C12:0) transporter via facilitated diffusion (periplasm), no gene assigned.
- 2-tetradecanoyl-sn-glycerol 3-phosphate [periplasm] => 2-tetradecanoyl-sn-glycerol 3-phosphate [cytosol]. 2-Acyl-sn-glycero-3-phosphatidate (n-C14:0) transporter via facilitated diffusion (periplasm), no gene assigned.
- 2-tetradec-7-enoyl-sn-glycerol 3-phosphate [periplasm] => 2-tetradec-7-enoyl-sn-glycerol 3-phosphate [cytosol]. 2-Acyl-sn-glycero-3-phosphatidate (n-C14:1) transporter via facilitated diffusion (periplasm), no gene assigned.
- 2-hexadec-9-enoyl-sn-glycerol 3-phosphate [periplasm] => 2-hexadec-9-enoyl-sn-glycerol 3-phosphate [cytosol]. 2-Acyl-sn-glycero-3-phosphatidate (n-C16:1) transporter via facilitated diffusion (periplasm), no gene assigned.
- 2-Acyl-sn-glycero-3-phosphoethanolamine (n-C12:0) [periplasm] => 2-Acyl-sn-glycero-3-phosphoethanolamine (n-C12:0) [cytosol]. 2-Acyl-sn-glycero-3-phosphoethanolamine (n-C12:0) transporter via facilitated diffusion (periplasm), no gene assigned.
- 2-Acyl-sn-glycero-3-phosphoethanolamine (n-C14:0) [periplasm] => 2-Acyl-sn-glycero-3-phosphoethanolamine (n-C14:0) [cytosol]. 2-Acyl-sn-glycero-3-phosphoethanolamine (n-C14:0) transporter via facilitated diffusion (periplasm), no gene assigned.
- 2-Acyl-sn-glycero-3-phosphoethanolamine (n-C14:1) [periplasm] => 2-Acyl-sn-glycero-3-phosphoethanolamine (n-C14:1) [cytosol]. 2-Acyl-sn-glycero-3-phosphoethanolamine (n-C14:1) transporter via facilitated diffusion (periplasm), no gene assigned.
- 2-Acyl-sn-glycero-3-phosphoethanolamine (n-C16:0) [periplasm] => 2-Acyl-sn-glycero-3-phosphoethanolamine (n-C16:0) [cytosol]. 2-Acyl-sn-glycero-3-phosphoethanolamine (n-C16:0) transporter via facilitated diffusion (periplasm), no gene assigned.
- 2-Acyl-sn-glycero-3-phosphoethanolamine (n-C16:1) [periplasm] => 2-Acyl-sn-glycero-3-phosphoethanolamine (n-C16:1) [cytosol]. 2-Acyl-sn-glycero-3-phosphoethanolamine (n-C16:1) transporter via facilitated diffusion (periplasm), no gene assigned.
- 2-Acyl-sn-glycero-3-phosphoethanolamine (n-C18:1) [periplasm] => 2-Acyl-sn-glycero-3-phosphoethanolamine (n-C18:1) [cytosol]. 2-Acyl-sn-glycero-3-phosphoethanolamine (n-C18:1) transporter via facilitated diffusion (periplasm), no gene assigned.
- 2-Acyl-sn-glycero-3-phosphoglycerol (n-C12:0) [periplasm] => 2-Acyl-sn-glycero-3-phosphoglycerol (n-C12:0) [cytosol]. 2-Acyl-sn-glycero-3-phosphoglycerol (n-C12:0) transporter via facilitated diffusion (periplasm), no gene assigned.
- 2-Acyl-sn-glycero-3-phosphoglycerol (n-C14:0) [periplasm] => 2-Acyl-sn-glycero-3-phosphoglycerol (n-C14:0) [cytosol]. 2-Acyl-sn-glycero-3-phosphoglycerol (n-C14:0) transporter via facilitated diffusion (periplasm), no gene assigned.
- 2-Acyl-sn-glycero-3-phosphoglycerol (n-C14:1) [periplasm] => 2-Acyl-sn-glycero-3-phosphoglycerol (n-C14:1) [cytosol]. 2-Acyl-sn-glycero-3-phosphoglycerol (n-C14:1) transporter via facilitated diffusion (periplasm), no gene assigned.
- 2-Acyl-sn-glycero-3-phosphoglycerol (n-C16:0) [periplasm] => 2-Acyl-sn-glycero-3-phosphoglycerol (n-C16:0) [cytosol]. 2-Acyl-sn-glycero-3-phosphoglycerol (n-C16:0) transporter via facilitated diffusion (periplasm), no gene assigned.
- 2-Acyl-sn-glycero-3-phosphoglycerol (n-C16:1) [periplasm] => 2-Acyl-sn-glycero-3-phosphoglycerol (n-C16:1) [cytosol]. 2-Acyl-sn-glycero-3-phosphoglycerol (n-C16:1) transporter via facilitated diffusion (periplasm), no gene assigned.
- 2-Acyl-sn-glycero-3-phosphoglycerol (n-C18:0) [periplasm] => 2-Acyl-sn-glycero-3-phosphoglycerol (n-C18:0) [cytosol]. 2-Acyl-sn-glycero-3-phosphoglycerol (n-C18:0) transporter via facilitated diffusion (periplasm), no gene assigned.
- 2-Acyl-sn-glycero-3-phosphoglycerol (n-C18:1) [periplasm] => 2-Acyl-sn-glycero-3-phosphoglycerol (n-C18:1) [cytosol]. 2-Acyl-sn-glycero-3-phosphoglycerol (n-C18:1) transporter via facilitated diffusion (periplasm), no gene assigned.
- H+ [periplasm] + 2-Dehydro-D-gluconate [periplasm] => H+ [cytosol] + 2-Dehydro-D-gluconate [cytosol]. 2DHGLCNkt tpp, no gene assigned.
- H+ [periplasm] + 4-Hydroxyphenylacetate [periplasm] => H+ [cytosol] + 4-Hydroxyphenylacetate [cytosol]. 4 hydroxyphenylacetate transport in via proton symport periplasm, no gene assigned.
- H+ [periplasm] + 4-Hydroxy-L-threonine [periplasm] <=> 4-Hydroxy-L-threonine [cytosol] + H+ [cytosol]. 4-hydroxy-L-threonine transport, no gene assigned.
- Acetate [periplasm] + H+ [periplasm] <=> Acetate [cytosol] + H+ [cytosol]. Acetate reversible transport via proton symport (periplasm), encoded by WP_011240483.1.
- Adenine [periplasm] + H+ [periplasm] <=> Adenine [cytosol] + H+ [cytosol]. Adenine transport via proton symport (reversible) (periplasm), encoded by WP_011240822.1.
- L-Arginine [cytosol] + H+ [periplasm] => H+ [cytosol] + L-Arginine [periplasm]. L-arginine transport out via proton antiport (cytoplasm to periplasm), encoded by WP_014500936.1.
- L-Aspartate [periplasm] + 2 H+ [periplasm] => L-Aspartate [cytosol] + 2 H+ [cytosol]. Aspartate transport via proton symport (2 H) (periplasm), encoded by WP_011240483.1.
- L-Aspartate [periplasm] + H+ [periplasm] => L-Aspartate [cytosol] + H+ [cytosol]. L-aspartate transport in via proton symport (periplasm), encoded by WP_011240483.1.
- H+ [periplasm] + Benzoate [periplasm] => H+ [cytosol] + Benzoate [cytosol]. Benzoate transport in via proton symport (periplasm), encoded by WP_011240483.1.
- CO2 [periplasm] <=> CO2 [cytosol]. CO2 transporter via diffusion (periplasm), spontaneous (no gene).
- D-Alanine [periplasm] + H+ [periplasm] => D-Alanine [cytosol] + H+ [cytosol]. D-alanine transport in via proton symport (periplasm), no gene assigned.
- Formaldehyde [periplasm] <=> Formaldehyde [cytosol]. Formaldehyde transport via diffusion (periplasm), spontaneous (no gene).
- ATP [cytosol] + Enterochelin [cytosol] + H2O [cytosol] => ADP [cytosol] + H+ [cytosol] + Phosphate [cytosol] + Enterochelin [periplasm]. Enterochelin transport2 via ABC system periplasm, encoded by WP_014500722.1.
- Enterochelin [cytosol] + H+ [periplasm] => H+ [cytosol] + Enterochelin [periplasm]. Enterochelin transport (secretion), encoded by WP_011241137.1.
- Fumarate [periplasm] + 2 H+ [periplasm] => Fumarate [cytosol] + 2 H+ [cytosol]. Fumarate transport via proton symport (2 H) (periplasm), encoded by WP_011240483.1.
- ATP [cytosol] + H2O [cytosol] + Sn-Glycero-3-phosphocholine [periplasm] => ADP [cytosol] + Sn-Glycero-3-phosphocholine [cytosol] + H+ [cytosol] + Phosphate [cytosol]. Sn-glycerol-3-phosphocholine transport via ABC system (periplasm), no gene assigned.
- ATP [cytosol] + H2O [cytosol] + Sn-Glycero-3-phospho-1-inositol [periplasm] => ADP [cytosol] + Sn-Glycero-3-phospho-1-inositol [cytosol] + H+ [cytosol] + Phosphate [cytosol]. Sn-glycerol-3-phosphoethanolamine transport via ABC system (periplasm), no gene assigned.
- D-Galactose [periplasm] + H+ [periplasm] => D-Galactose [cytosol] + H+ [cytosol]. D-galactose transport in via proton symport (periplasm), no gene assigned.
- D-Gluconate [periplasm] + H+ [periplasm] <=> D-Gluconate [cytosol] + H+ [cytosol]. D-gluconate transport via proton symport, reversible (periplasm), encoded by WP_014501038.1.
- L-Glutamate [periplasm] + H+ [periplasm] <=> L-Glutamate [cytosol] + H+ [cytosol]. L-glutamate transport via proton symport, reversible (periplasm), encoded by WP_011240483.1.
- Phosphate [cytosol] + Glycerol 3-phosphate [periplasm] => Glycerol 3-phosphate [cytosol] + Phosphate [periplasm]. Glycerol-3-phosphate : phosphate antiporter (periplasm), no gene assigned.
- Glycerol [cytosol] <=> Glycerol [periplasm]. Glycerol transport via channel (periplasm), spontaneous (no gene).
- H2O [periplasm] <=> H2O [cytosol]. H2O transport via diffusion (periplasm), spontaneous (no gene).
- Myo-Inositol [periplasm] + Sodium [periplasm] => Myo-Inositol [cytosol] + Sodium [cytosol]. Na+/myo-inositol symporter (periplasm), no gene assigned.
- L-alanine-D-glutamate [periplasm] + H+ [periplasm] => L-alanine-D-glutamate [cytosol] + H+ [cytosol]. L-alanyl-D-glutamate transport in via proton symport (periplasm), encoded by WP_011240850.1.
- L-alanine-L-glutamate [periplasm] + H+ [periplasm] => L-alanine-L-glutamate [cytosol] + H+ [cytosol]. L-alanyl-L-glutamate transport in via proton symport (periplasm), encoded by WP_011240850.1.
- L-Lysine [cytosol] + H+ [periplasm] => H+ [cytosol] + L-Lysine [periplasm]. L-lysine transport out via proton antiport (cytoplasm to periplasm), encoded by WP_014500282.1 or WP_014500936.1.
- 2 H+ [periplasm] + L-Malate [periplasm] => 2 H+ [cytosol] + L-Malate [cytosol]. Malate transport via proton symport (2 H) (periplasm), encoded by WP_011240483.1.
- Melibiose [cytosol] + H+ [periplasm] => H+ [cytosol] + Melibiose [periplasm]. Melibiose transport in via antiport (periplasm), encoded by WP_014501190.1.
- 2 H+ [periplasm] + Oxaloacetate [periplasm] => 2 H+ [cytosol] + Oxaloacetate [cytosol]. Oxaloacetate transport via proton symport 2 H  periplasm, encoded by WP_011240483.1.
- 2 H+ [periplasm] + Orotate [periplasm] => 2 H+ [cytosol] + Orotate [cytosol]. Orotate transport via proton symport (2 H) (periplasm), encoded by WP_011240483.1.
- ATP [cytosol] + H2O [cytosol] + 1,2-didodecanoyl-sn-glycerol 3-phosphate [cytosol] => ADP [cytosol] + H+ [cytosol] + Phosphate [cytosol] + 1,2-didodecanoyl-sn-glycerol 3-phosphate [periplasm]. Phosphatidate transport via ABC system (n-C12:0, periplasm), encoded by WP_014501019.1 or WP_014501163.1.
- ATP [cytosol] + H2O [cytosol] + 1,2-ditetradecanoyl-sn-glycerol 3-phosphate [cytosol] => ADP [cytosol] + H+ [cytosol] + Phosphate [cytosol] + 1,2-ditetradecanoyl-sn-glycerol 3-phosphate [periplasm]. Phosphatidate transport via ABC system (n-C14:0, periplasm), encoded by WP_014501019.1 or WP_014501163.1.
- ATP [cytosol] + H2O [cytosol] + 1,2-ditetradec-7-enoyl-sn-glycerol 3-phosphate [cytosol] => ADP [cytosol] + H+ [cytosol] + Phosphate [cytosol] + 1,2-ditetradec-7-enoyl-sn-glycerol 3-phosphate [periplasm]. Phosphatidate transport via ABC system (n-C14:1, periplasm), encoded by WP_014501019.1 or WP_014501163.1.
- ATP [cytosol] + H2O [cytosol] + 1,2-dihexadecanoyl-sn-glycerol 3-phosphate [cytosol] => ADP [cytosol] + H+ [cytosol] + Phosphate [cytosol] + 1,2-dihexadecanoyl-sn-glycerol 3-phosphate [periplasm]. Phosphatidate transport via ABC system (n-C16:0, periplasm), encoded by WP_014501019.1 or WP_014501163.1.
- ATP [cytosol] + H2O [cytosol] + 1,2-dihexadec-9-enoyl-sn-glycerol 3-phosphate [cytosol] => ADP [cytosol] + H+ [cytosol] + Phosphate [cytosol] + 1,2-dihexadec-9-enoyl-sn-glycerol 3-phosphate [periplasm]. Phosphatidate transport via ABC system (n-C16:1, periplasm), encoded by WP_014501019.1 or WP_014501163.1.
- ATP [cytosol] + H2O [cytosol] + 1,2-dioctadec-11-enoyl-sn-glycerol 3-phosphate [cytosol] => ADP [cytosol] + H+ [cytosol] + Phosphate [cytosol] + 1,2-dioctadec-11-enoyl-sn-glycerol 3-phosphate [periplasm]. Phosphatidate transport via ABC system (n-C18:1, periplasm), encoded by WP_014501019.1 or WP_014501163.1.
- Sodium [periplasm] + Phenylacetic acid [periplasm] <=> Sodium [cytosol] + Phenylacetic acid [cytosol]. Phenylacetic acid transport via sodium symport MSF, no gene assigned.
- ATP [cytosol] + H2O [cytosol] + Phosphatidylethanolamine (didodecanoyl, n-C12:0) [cytosol] => ADP [cytosol] + H+ [cytosol] + Phosphate [cytosol] + Phosphatidylethanolamine (didodecanoyl, n-C12:0) [periplasm]. Phosphatidylethanolamine transport via ABC system (n-C12:0, periplasm), encoded by WP_014501019.1 or WP_014501127.1 or WP_014501163.1.
- ATP [cytosol] + H2O [cytosol] + Phosphatidylethanolamine (ditetradecanoyl, n-C14:0) [cytosol] => ADP [cytosol] + H+ [cytosol] + Phosphate [cytosol] + Phosphatidylethanolamine (ditetradecanoyl, n-C14:0) [periplasm]. Phosphatidylethanolamine transport via ABC system (n-C14:0, periplasm), encoded by WP_014501019.1 or WP_014501163.1.
- ATP [cytosol] + H2O [cytosol] + Phosphatidylethanolamine (ditetradec-7-enoyl, n-C14:1) [cytosol] => ADP [cytosol] + H+ [cytosol] + Phosphate [cytosol] + Phosphatidylethanolamine (ditetradec-7-enoyl, n-C14:1) [periplasm]. Phosphatidylethanolamine transport via ABC system (n-C14:1, periplasm), encoded by WP_014501019.1 or WP_014501163.1.
- ATP [cytosol] + H2O [cytosol] + Phosphatidylethanolamine (dihexadecanoyl, n-C16:0) [cytosol] => ADP [cytosol] + H+ [cytosol] + Phosphate [cytosol] + Phosphatidylethanolamine (dihexadecanoyl, n-C16:0) [periplasm]. Phosphatidylethanolamine transport via ABC system (n-C16:0, periplasm), encoded by WP_014501019.1 or WP_014501127.1 or WP_014501163.1.
- ATP [cytosol] + H2O [cytosol] + Phosphatidylethanolamine (dihexadec-9enoyl, n-C16:1) [cytosol] => ADP [cytosol] + H+ [cytosol] + Phosphate [cytosol] + Phosphatidylethanolamine (dihexadec-9enoyl, n-C16:1) [periplasm]. Phosphatidylethanolamine transport via ABC system (n-C16:1, periplasm), encoded by WP_014501019.1 or WP_014501127.1 or WP_014501163.1.
- ATP [cytosol] + H2O [cytosol] + Phosphatidylethanolamine (dioctadecanoyl, n-C18:0) [cytosol] => ADP [cytosol] + H+ [cytosol] + Phosphate [cytosol] + Phosphatidylethanolamine (dioctadecanoyl, n-C18:0) [periplasm]. Phosphatidylethanolamine transport via ABC system (n-C18:0, periplasm), encoded by WP_014501019.1 or WP_014501127.1 or WP_014501163.1.
- ATP [cytosol] + H2O [cytosol] + Phosphatidylethanolamine (dioctadec-11-enoyl, n-C18:1) [cytosol] => ADP [cytosol] + H+ [cytosol] + Phosphate [cytosol] + Phosphatidylethanolamine (dioctadec-11-enoyl, n-C18:1) [periplasm]. Phosphatidylethanolamine transport via ABC system (n-C18:1, periplasm), encoded by WP_014501019.1 or WP_014501127.1 or WP_014501163.1.
- ATP [cytosol] + H2O [cytosol] + Phosphatidylglycerol (didodecanoyl, n-C12:0) [cytosol] => ADP [cytosol] + H+ [cytosol] + Phosphate [cytosol] + Phosphatidylglycerol (didodecanoyl, n-C12:0) [periplasm]. Phosphatidylglycerol transport via ABC system (n-C12:0, periplasm), encoded by WP_014501019.1 or WP_014501163.1.
- ATP [cytosol] + H2O [cytosol] + Phosphatidylglycerol (ditetradecanoyl, n-C14:0) [cytosol] => ADP [cytosol] + H+ [cytosol] + Phosphate [cytosol] + Phosphatidylglycerol (ditetradecanoyl, n-C14:0) [periplasm]. Phosphatidylglycerol transport via ABC system (n-C14:0, periplasm), encoded by WP_014501019.1 or WP_014501163.1.
- ATP [cytosol] + H2O [cytosol] + Phosphatidylglycerol (ditetradec-7-enoyl, n-C14:1) [cytosol] => ADP [cytosol] + H+ [cytosol] + Phosphate [cytosol] + Phosphatidylglycerol (ditetradec-7-enoyl, n-C14:1) [periplasm]. Phosphatidylglycerol transport via ABC system (n-C14:1, periplasm), encoded by WP_014501019.1 or WP_014501163.1.
- ATP [cytosol] + H2O [cytosol] + Phosphatidylglycerol (dihexadecanoyl, n-C16:0) [cytosol] => ADP [cytosol] + H+ [cytosol] + Phosphate [cytosol] + Phosphatidylglycerol (dihexadecanoyl, n-C16:0) [periplasm]. Phosphatidylglycerol transport via ABC system (n-C16:0, periplasm), encoded by WP_014501019.1 or WP_014501163.1.
- ATP [cytosol] + H2O [cytosol] + Phosphatidylglycerol (dihexadec-9-enoyl, n-C16:1) [cytosol] => ADP [cytosol] + H+ [cytosol] + Phosphate [cytosol] + Phosphatidylglycerol (dihexadec-9-enoyl, n-C16:1) [periplasm]. Phosphatidylglycerol transport via ABC system (n-C16:1, periplasm), encoded by WP_014501019.1 or WP_014501163.1.
- ATP [cytosol] + H2O [cytosol] + Phosphatidylglycerol (dioctadecanoyl, n-C18:0) [cytosol] => ADP [cytosol] + H+ [cytosol] + Phosphate [cytosol] + Phosphatidylglycerol (dioctadecanoyl, n-C18:0) [periplasm]. Phosphatidylglycerol transport via ABC system (n-C18:0, periplasm), encoded by WP_014501019.1 or WP_014501163.1.
- ATP [cytosol] + H2O [cytosol] + Phosphatidylglycerol (dioctadec-11-enoyl, n-C18:1) [cytosol] => ADP [cytosol] + H+ [cytosol] + Phosphate [cytosol] + Phosphatidylglycerol (dioctadec-11-enoyl, n-C18:1) [periplasm]. Phosphatidylglycerol transport via ABC system (n-C18:1, periplasm), encoded by WP_014501019.1 or WP_014501163.1.
- ATP [cytosol] + H2O [cytosol] + Phosphatidylglycerophosphate (didodecanoyl, n-C12:0) [cytosol] => ADP [cytosol] + H+ [cytosol] + Phosphate [cytosol] + Phosphatidylglycerophosphate (didodecanoyl, n-C12:0) [periplasm]. Phosphatidylglycerophosphate transport via ABC system (n-C12:0, periplasm), encoded by WP_014501019.1 or WP_014501127.1 or WP_014501163.1.
- ATP [cytosol] + H2O [cytosol] + Phosphatidylglycerophosphate (ditetradecanoyl, n-C14:0) [cytosol] => ADP [cytosol] + H+ [cytosol] + Phosphate [cytosol] + Phosphatidylglycerophosphate (ditetradecanoyl, n-C14:0) [periplasm]. Phosphatidylglycerophosphate transport via ABC system (n-C14:0, periplasm), encoded by WP_014501019.1 or WP_014501163.1.
- ATP [cytosol] + H2O [cytosol] + Phosphatidylglycerophosphate (ditetradec-7-enoyl, n-C14:1) [cytosol] => ADP [cytosol] + H+ [cytosol] + Phosphate [cytosol] + Phosphatidylglycerophosphate (ditetradec-7-enoyl, n-C14:1) [periplasm]. Phosphatidylglycerophosphate transport via ABC system (n-C14:1, periplasm), encoded by WP_014501019.1 or WP_014501163.1.
- ATP [cytosol] + H2O [cytosol] + Phosphatidylglycerophosphate (dihexadecanoyl, n-C16:0) [cytosol] => ADP [cytosol] + H+ [cytosol] + Phosphate [cytosol] + Phosphatidylglycerophosphate (dihexadecanoyl, n-C16:0) [periplasm]. Phosphatidylglycerophosphate transport via ABC system (n-C16:0, periplasm), encoded by WP_014501019.1 or WP_014501127.1 or WP_014501163.1.
- ATP [cytosol] + H2O [cytosol] + Phosphatidylglycerophosphate (dihexadec-9-enoyl, n-C16:1) [cytosol] => ADP [cytosol] + H+ [cytosol] + Phosphate [cytosol] + Phosphatidylglycerophosphate (dihexadec-9-enoyl, n-C16:1) [periplasm]. Phosphatidylglycerophosphate transport via ABC system (n-C16:1, periplasm), encoded by WP_014501019.1 or WP_014501127.1 or WP_014501163.1.
- ATP [cytosol] + H2O [cytosol] + Phosphatidylglycerophosphate (dioctadecanoyl, n-C18:0) [cytosol] => ADP [cytosol] + H+ [cytosol] + Phosphate [cytosol] + Phosphatidylglycerophosphate (dioctadecanoyl, n-C18:0) [periplasm]. Phosphatidylglycerophosphate transport via ABC system (n-C18:0, periplasm), encoded by WP_014501019.1 or WP_014501127.1 or WP_014501163.1.
- ATP [cytosol] + H2O [cytosol] + Phosphatidylglycerophosphate (dioctadec-11-enoyl, n-C18:1) [cytosol] => ADP [cytosol] + H+ [cytosol] + Phosphate [cytosol] + Phosphatidylglycerophosphate (dioctadec-11-enoyl, n-C18:1) [periplasm]. Phosphatidylglycerophosphate transport via ABC system (n-C18:1, periplasm), encoded by WP_014501019.1 or WP_014501127.1 or WP_014501163.1.
- ATP [cytosol] + H2O [cytosol] + Protoheme [cytosol] => ADP [cytosol] + H+ [cytosol] + Phosphate [cytosol] + Protoheme [periplasm]. Protoheme transport via ABC system (periplasm) (EC 3.6.3.41), encoded by (WP_011241621.1 and WP_011241622.1 and WP_014500775.1) or (WP_014500320.1 and WP_014500726.1 and WP_041573435.1).
- ATP [cytosol] + H2O [cytosol] + L-Prolinylglycine [periplasm] => ADP [cytosol] + H+ [cytosol] + Phosphate [cytosol] + L-Prolinylglycine [cytosol]. L-Prolinylglycine (Pro-Gly) transport via ABC system (periplasm), no gene assigned.
- ATP [cytosol] + H2O [cytosol] + Putrescine [periplasm] => ADP [cytosol] + H+ [cytosol] + Phosphate [cytosol] + Putrescine [cytosol]. Putrescine transport via ABC system (periplasm) (EC 3.6.3.31), encoded by WP_080558559.1.
- ATP [cytosol] + H2O [cytosol] + Salmochelin-S4 [cytosol] => ADP [cytosol] + H+ [cytosol] + Phosphate [cytosol] + Salmochelin-S4 [periplasm]. Salmochelin S4 transport via ABC system periplasm, encoded by WP_014500722.1.
- H+ [periplasm] + L-Serine [periplasm] <=> H+ [cytosol] + L-Serine [cytosol]. L-serine reversible transport via proton symport (periplasm), encoded by WP_014501186.1.
- Sodium [periplasm] + L-Serine [periplasm] => Sodium [cytosol] + L-Serine [cytosol]. L-serine via sodium symport (periplasm), no gene assigned.
- 2 H+ [periplasm] + Succinate [periplasm] => 2 H+ [cytosol] + Succinate [cytosol]. Succinate transport via proton symport (2 H) (periplasm), encoded by WP_011240483.1.
- D-tartrate [periplasm] <=> D-tartrate [cytosol]. D Tartrate facilitated transport periplasm, no gene assigned.
- H+ [periplasm] + Uridine [periplasm] <=> H+ [cytosol] + Uridine [cytosol]. Uridine transport in via proton symport (periplasm), no gene assigned.
- H+ [periplasm] + D-Xylose [periplasm] => H+ [cytosol] + D-Xylose [cytosol]. D-xylose transport in via proton symport (periplasm), encoded by WP_011240287.1.
- L-Arabinose [periplasm] + H+ [periplasm] <=> L-Arabinose [cytosol] + H+ [cytosol]. L-arabinose transport via proton symport (periplasm), encoded by WP_011240399.1.
- L-Arabinose [cytosol] + H+ [periplasm] => H+ [cytosol] + L-Arabinose [periplasm]. L-arabinose transport via proton antiport (periplasm), encoded by WP_014501190.1.
- ATP [cytosol] + H2O [cytosol] + L-Cysteine [periplasm] => ADP [cytosol] + L-Cysteine [cytosol] + H+ [cytosol] + Phosphate [cytosol]. L-cysteine uptake via ABC system (periplasm) (EC 3.6.3.21), no gene assigned.
- L-Cysteine [cytosol] => L-Cysteine [periplasm]. L-cysteine export via facilitated transport, encoded by WP_014500279.1.
- H+ [periplasm] + D Arabinose [periplasm] => H+ [cytosol] + D Arabinose [cytosol]. D-arabinose transport via proton symport (periplasm), encoded by WP_011240399.1.
- H+ [periplasm] + D Arabinose [cytosol] => H+ [cytosol] + D Arabinose [periplasm]. D-arabinose transport via proton antiport (periplasm), encoded by WP_014501190.1.
- H+ [cytosol] + Indole [cytosol] => H+ [periplasm] + Indole [periplasm]. Indole transport via proton symport, irreversible (periplasm), encoded by WP_014500737.1 or (WP_011240223.1 and WP_014500737.1) or (WP_011240223.1 and WP_014500721.1 and WP_014500737.1).
- H+ [periplasm] + Indole [periplasm] <=> H+ [cytosol] + Indole [cytosol]. Indole transport via proton symport, reversible (periplasm), no gene assigned.
- Lactose [cytosol] + H+ [periplasm] => H+ [cytosol] + Lactose [periplasm]. Lactose transport via proton aniport (periplasm), encoded by WP_014501190.1.
- H+ [periplasm] + Lactose [periplasm] <=> H+ [cytosol] + Lactose [cytosol]. Lactose transport via proton symport (periplasm), no gene assigned.

Genes: WP_011240483.1, WP_011240822.1, WP_011240399.1, WP_014501190.1, WP_014500936.1, WP_014500279.1, WP_014500722.1, WP_011241137.1, WP_014501038.1, WP_014500737.1, WP_011240223.1, WP_014500721.1, WP_011240850.1, WP_014500282.1, WP_014501019.1, WP_014501163.1, WP_014501127.1, WP_011241621.1, WP_011241622.1, WP_014500775.1, WP_014500320.1, WP_014500726.1, WP_041573435.1, WP_080558559.1, WP_014501186.1, WP_011240287.1

Subsystem: Transport, Inner Membrane